Galactose metabolism in Amnimonas aquatica

Class: Carbohydrate metabolism. Proteins placed by automatic annotation (unreviewed entries).

Member: UDP-glucose 4-epimerase (EC 5.1.3.2). Genes: galE (C5O18_08140, A0A2P6ARA5)
  UDP-alpha-D-glucose = UDP-alpha-D-galactose [RHEA:22168]
